Pathway: Glycerolipid metabolism - Cohnella herbarum
KEGG pathway cheb00561
Organism: Cohnella herbarum (Prokaryotes > Bacteria > Bacilli > Cohnella)
Genes are placed on KEGG's reference pathway by orthology. The organism may not use every step.
Class: Metabolism > Lipid metabolism

## Acylglycerol degradation (module M00098, partly present)
Step 1: Triacylglycerol => 1,2-Diacyl-sn-glycerol. Triacylglycerol + H2O <=> 1,2-Diacyl-sn-glycerol + Fatty acid (R02250, EC 3.1.1.3). Catalysed by triacylglycerol lipase: HH215_33810.
Step 2: 1,2-Diacyl-sn-glycerol => 1-Acylglycerol. 1,2-Diacyl-sn-glycerol + H2O <=> 1-Acylglycerol + Fatty acid (R02687, EC 3.1.1.3). Catalysed by triacylglycerol lipase: HH215_33810.
Step 3: 1-Acylglycerol => Glycerol. Reaction R01351. No gene is listed for this step.

## Further reactions
* 1-Acyl-sn-glycerol 3-phosphate => Phosphatidate. Phosphatidate + CoA <=> 1-Acyl-sn-glycerol 3-phosphate + Acyl-CoA (R02241, EC 2.3.1.51). Catalysed by 1-acyl-sn-glycerol-3-phosphate acyltransferase: HH215_03820.
* Glycerol => sn-Glycerol 3-phosphate. ATP + Glycerol <=> ADP + sn-Glycerol 3-phosphate (R00847, EC 2.7.1.30). Catalysed by glycerol kinase: glpK (HH215_18840), glpK (HH215_29560).
* Acyl phosphate + sn-Glycerol 3-phosphate => 1-Acyl-sn-glycerol 3-phosphate. Acyl phosphate + sn-Glycerol 3-phosphate <=> 1-Acyl-sn-glycerol 3-phosphate + Orthophosphate (R12241, EC 2.3.1.275). Catalysed by acyl phosphate:glycerol-3-phosphate acyltransferase: plsY (HH215_03855).
* 1,2-Diacyl-sn-glycerol => Phosphatidate. ATP + 1,2-Diacyl-sn-glycerol <=> ADP + Phosphatidate (R02240, EC 2.7.1.107). Catalysed by diacylglycerol kinase (ATP): HH215_10945; diacylglycerol kinase (ATP): HH215_17160.
* 1,2-Diacyl-sn-glycerol => 3-D-Glucosyl-1,2-diacylglycerol. UDP-glucose + 1,2-Diacyl-sn-glycerol <=> UDP + 3-D-Glucosyl-1,2-diacylglycerol (R02689, EC 2.4.1.315). Catalysed by processive 1,2-diacylglycerol beta-glucosyltransferase: HH215_30965.
* 3-D-Glucosyl-1,2-diacylglycerol => Diglucosyldiacylglycerol. 3-D-Glucosyl-1,2-diacylglycerol + UDP-glucose <=> Diglucosyldiacylglycerol + UDP (R04377, EC 2.4.1.315). Catalysed by processive 1,2-diacylglycerol beta-glucosyltransferase: HH215_30965.
* Diglucosyldiacylglycerol => Glycerophosphoglycoglycerolipid. Phosphatidylglycerol + Diglucosyldiacylglycerol <=> 1,2-Diacyl-sn-glycerol + Glycerophosphoglycoglycerolipid (R05081, EC 2.7.8.20). Catalysed by lipoteichoic acid synthase: HH215_11775.
* Digalactosyl-diacylglycerol => 1,2-Diacyl-3-beta-D-galactosyl-sn-glycerol. Digalactosyl-diacylglycerol + H2O <=> 1,2-Diacyl-3-beta-D-galactosyl-sn-glycerol + D-Galactose (R04470, EC 3.2.1.22). Catalysed by alpha-galactosidase: HH215_29980; alpha-galactosidase: HH215_02915, HH215_05760, HH215_15630, HH215_21395.
* alpha-Kojibiosyldiacylglycerol => Glycerophosphoglycoglycerolipid. Phosphatidylglycerol + alpha-Kojibiosyldiacylglycerol <=> 1,2-Diacyl-sn-glycerol + Glycerophosphoglycoglycerolipid (R10849, EC 2.7.8.20). Catalysed by lipoteichoic acid synthase: HH215_11775.
* Glycerone => Glycerone phosphate. Phosphoenolpyruvate + Glycerone <=> Pyruvate + Glycerone phosphate (R01012, EC 2.7.1.121). Catalysed by phosphoenolpyruvate---glycerone phosphotransferase subunit DhaK: dhaK (HH215_08360); phosphoenolpyruvate---glycerone phosphotransferase subunit DhaL: dhaL (HH215_08370).
* D-Glyceraldehyde <=> D-Glycerate. D-Glyceraldehyde + NAD+ + H2O <=> D-Glycerate + NADH + H+ (R01752, EC 1.2.1.3). Catalysed by aldehyde dehydrogenase (NAD+): HH215_15385, HH215_33975.
* D-Glycerate => 2-Phospho-D-glycerate. D-Glycerate + ATP <=> 2-Phospho-D-glycerate + ADP (R08572, EC 2.7.1.165). Catalysed by glycerate 2-kinase: HH215_26530.
* Acyl-[acyl-carrier protein] => Acyl phosphate. Acyl-[acyl-carrier protein] + Orthophosphate <=> Acyl phosphate + Acyl-carrier protein (R12240, EC 2.3.1.274). Catalysed by phosphate acyltransferase: plsX (HH215_09755).
